Pathway: Biosynthesis of various plant secondary metabolites - Micromonospora maris
KEGG pathway vma00999
Organism: Micromonospora maris (Prokaryotes > Bacteria > Actinomycetota > Micromonospora)
Genes are placed on KEGG's reference pathway by orthology. The organism may not use every step.
Class: Metabolism > Biosynthesis of other secondary metabolites

## Reactions
L-Methionine => S-Adenosyl-L-methionine. Orthophosphate + Diphosphate + S-Adenosyl-L-methionine <=> ATP + L-Methionine + H2O (R00177, EC 2.5.1.6). Catalysed by S-adenosylmethionine synthetase: VAB18032_15040, VAB18032_18020.
cis-beta-D-Glucosyl-2-hydroxycinnamate => cis-2-Hydroxycinnamate. cis-beta-D-Glucosyl-2-hydroxycinnamate + H2O <=> cis-2-Hydroxycinnamate + D-Glucose (R04998, EC 3.2.1.21). Catalysed by beta-glucosidase: VAB18032_20440; beta-glucosidase: VAB18032_01970, VAB18032_12940, VAB18032_25090, VAB18032_25375, VAB18032_27751.

## Compounds on the reference map, across all species
S-Adenosyl-L-methionine; Acetyl-CoA; Oxaloacetate; L-Aspartate; L-Methionine; Phosphoenolpyruvate; L-Tryptophan; L-Phenylalanine; L-Tyrosine; Malonyl-CoA; Anthranilate; Agmatine; p-Coumaroyl-CoA; Chorismate; Prephenate; Caffeoyl-CoA; Geranylgeranyl diphosphate; Feruloyl-CoA; trans-Cinnamate; trans,trans-Farnesyl diphosphate; Indole; Shikimate; Coniferyl alcohol; Squalene; Bergaptol; Xanthotoxol; (S)-2,3-Epoxysqualene; 1-O-Galloyl-beta-D-glucose; 3-(2-Hydroxyphenyl)propanoate; Gallate; Scopolin; Bergapten; Scopoletin; trans-2-Hydroxycinnamate; Xanthotoxin; Isopimpinellin; Dihydrocoumarin; 3-Dehydroshikimate; 5-Hydroxyxanthotoxin; Indoleglycerol phosphate; p-Coumaroylagmatine; Pentagalloylglucose; DIMBOA-glucoside; trans-beta-D-Glucosyl-2-hydroxycinnamate; Nicotianamine; (+)-Pinoresinol; cis-2-Hydroxycinnamate; cis-beta-D-Glucosyl-2-hydroxycinnamate; Coumarin; Zeaxanthin; Dronabinol; Cannabidiol; Gramine; Hordatine A; Hordatine B; Crocetin; Crocin; beta-Amyrin; Echinocystic acid; Ginsenoside Rg1; Quillaic acid; Angelicin; Esculetin; Fraxetin; Marmesin; Psoralen; Scoparone; Umbelliferone; Deoxypodophyllotoxin; Dihydroanhydropodorhizol; Lariciresinol; Matairesinol; Cannabidiolic acid; Podophyllotoxin; 3-Hydroxyindolin-2-one; Indolin-2-one; 2'-Deoxymugineic acid; 3''-Deamino-3''-oxonicotianamine; Mugineic acid; 3-Epihydroxymugineic acid; 3-Epihydroxy-2'-deoxymugineic acid; HBOA; DIBOA; DIBOA-glucoside; Picrocrocin; Safranal; Oleanolic acid; trans-Crocetin (beta-D-glucosyl) (beta-D-gentibiosyl) ester; TRIBOA-glucoside; Isoscopoletin; Osthenol; Demethylsuberosin; Secoisolariciresinol; Feruloylagmatine; (+)-Columbianetin; Crocetin dialdehyde; (3S)-3-Hydroxycyclocitral; Dammarenediol-II; beta-D-Glucosyl crocetin; Bis(beta-D-glucosyl) crocetin; beta-D-Gentiobiosyl crocetin; Cannabigerolate; 3,5,7-Trioxododecanoyl-CoA; 2,4-Dihydroxy-6-pentylbenzoate; (-)-Lariciresinol; (-)-Pinoresinol; (+)-Secoisolariciresinol; Ginsenoside Rb1; Protopanaxadiol; Protopanaxatriol; Ginsenoside Rd; Ginsenoside Rg3; Ginsenoside F2; Ginsenoside F1; beta-Citraurin; Bursehernin; (-)-5'-Demethylyatein; Pluviatolide; 6-Hydroxyferuloyl-CoA; 3-(Aminomethyl)indole; (1H-Indol-3-yl)-N-methylmethanamine; Delta9-Tetrahydrocannabinolate; Sideretin; 2,4-Dihydroxycinnamoyl-CoA; Ginsenoside C-K; (20S)-Ginsenoside Rh2; Ginsenoside Rh1; Bergamottin; Epoxybergamottin; 6',7'-Dihydroxybergamottin; 3,5-Dehydroshikimate; 5,8-Dihydroxypsoralen; 8-Hydroxybergapten; 6,7,8-Trihydroxycoumarin; Quillaic acid 3-O-beta-D-glucuronide; Quillaic acid 3-O-beta-D-galactosyl-1,2-beta-D-glucuronide; Quillaic acid 3-O-beta-D-xylosyl-1,3-(beta-D-galactosyl-1,2)-beta-D-glucuronide; Quillaic acid 3-O-alpha-L-rhamnosyl-1,3-(beta-D-galactosyl-1,2)-beta-D-glucuronide; Quillaic acid 3-O-beta-D-xylosyl-1,3-(beta-D-galactosyl-1,2)-beta-D-glucuronide-28-O-beta-D-fucoside; Quillaic acid 3-O-alpha-L-rhamnosyl-1,3-(beta-D-galactosyl-1,2)-beta-D-glucuronide-28-O-beta-D-fucoside; Quillaic acid 3-O-beta-D-xylosyl-1,3-(beta-D-galactosyl-1,2)-beta-D-glucuronide-28-O-alpha-L-rhamnosyl-1,2-beta-D-fucoside; Quillaic acid 3-O-alpha-L-rhamnosyl-1,3-(beta-D-galactosyl-1,2)-beta-D-glucuronide-28-O-alpha-L-rhamnosyl-1,2-beta-D-fucoside; Quillaic acid 3-O-beta-D-xylosyl-1,3-(beta-D-galactosyl-1,2)-beta-D-glucuronide-28-O-beta-D-xylosyl-1,4-alpha-L-rhamnosyl-1,2-beta-D-fucoside; Quillaic acid 3-O-alpha-L-rhamnosyl-1,3-(beta-D-galactosyl-1,2)-beta-D-glucuronide-28-O-beta-D-xylosyl-1,4-alpha-L-rhamnosyl-1,2-beta-D-fucoside; Quillaic acid 3-O-beta-D-xylosyl-1,3-(beta-D-galactosyl-1,2)-beta-D-glucuronide-28-O-beta-D-xylosyl-1,3-beta-D-xylosyl-1,4-alpha-L-rhamnosyl-1,2-beta-D-fucoside; Quillaic acid 3-O-alpha-L-rhamnosyl-1,3-(beta-D-galactosyl-1,2)-beta-D-glucuronide-28-O-beta-D-xylosyl-1,3-beta-D-xylosyl-1,4-alpha-L-rhamnosyl-1,2-beta-D-fucoside; Quillaic acid 3-O-beta-D-xylosyl-1,3-(beta-D-galactosyl-1,2)-beta-D-glucuronide-28-O-beta-D-apiosyl-1,3-beta-D-xylosyl-1,4-alpha-L-rhamnosyl-1,2-beta-D-fucoside; Quillaic acid 3-O-alpha-L-rhamnosyl-1,3-(beta-D-galactosyl-1,2)-beta-D-glucuronide-28-O-beta-D-apiosyl-1,3-beta-D-xylosyl-1,4-alpha-L-rhamnosyl-1,2-beta-D-fucoside; Quillaic acid 3-O-beta-D-xylosyl-1,3-(beta-D-galactosyl-1,2)-beta-D-glucuronide 28-O-beta-D-apiosyl-1,3-beta-D-xylosyl-1,4-(beta-D-glucosyl-1,3)-alpha-L-rhamnosyl-1,2-(alpha-L-rhamnosyl-1,3)-4-O-acetyl-beta-D-fucoside

## Related pathways
Glycolysis / Gluconeogenesis; Citrate cycle (TCA cycle); Cysteine and methionine metabolism; Phenylalanine, tyrosine and tryptophan biosynthesis; Terpenoid backbone biosynthesis
